# Secondary metabolism > phenolics > p-coumaroyl-CoA biosynthesis

Organism: Olea europaea
Source: MapMan bin assignment (PLAZA 5.0)

Secondary metabolism > phenolics > p-coumaroyl-CoA biosynthesis > phenylalanine ammonia lyase activity (10):
- Oeu033498.3
- Oeu045213.2
- Oeu040300.2
- Oeu051035.1
- Oeu057596.1
- Oeu014383.1
- Oeu036623.1
- Oeu024281.1
- Oeu018462.1
- Oeu024282.1

Secondary metabolism > phenolics > p-coumaroyl-CoA biosynthesis > cinnamate 4-hydroxylase (C4H) (1):
Oeu015574.1

Secondary metabolism > phenolics > p-coumaroyl-CoA biosynthesis > p-coumarate:CoA ligase (4CL) (4):
Oeu027821.1, Oeu036451.1, Oeu042147.1, Oeu060389.1

Identifier: 9.2.1
Parent bin: Secondary metabolism > phenolics
Child terms with annotated genes: Secondary metabolism > phenolics > p-coumaroyl-CoA biosynthesis > phenylalanine ammonia lyase activity (10); Secondary metabolism > phenolics > p-coumaroyl-CoA biosynthesis > cinnamate 4-hydroxylase (C4H) (1); Secondary metabolism > phenolics > p-coumaroyl-CoA biosynthesis > p-coumarate:CoA ligase (4CL) (4)
